# Sphingolipid metabolism - Allocoleopsis franciscana
KEGG pathway mic00600
Organism: Allocoleopsis franciscana (Prokaryotes > Bacteria > Cyanobacteriota > Allocoleopsis)
Projected from a reference pathway through KEGG orthologs, so not all of it need apply to this organism.
Class: Metabolism > Lipid metabolism

[Reactions]
  N-Acylsphingosine => Glucosylceramide. UDP-glucose + N-Acylsphingosine <=> UDP + Glucosylceramide (R01497, EC 2.4.1.80). Catalysed by ceramide glucosyltransferase: Mic7113_5962.
  Glucosylceramide => N-Acylsphingosine. Glucosylceramide + H2O <=> D-Glucose + N-Acylsphingosine (R01498, EC 3.2.1.45). Catalysed by non-lysosomal glucosylceramidase: Mic7113_0652.
  D-Glucosylsphingosine => Sphingosine. D-Glucosylsphingosine + H2O <=> D-Glucose + Sphingosine (R13178, EC 3.2.1.45). Catalysed by non-lysosomal glucosylceramidase: Mic7113_0652.
